Predicted complex CMIP-GPR119-SERINC3
Organism: Homo sapiens
Complex Portal accession: CPX-22991

Components:
SERINC3 (Serine incorporator 3, UniProt Q13530)
CMIP (C-Maf-inducing protein, UniProt Q8IY22)
GPR119 (Glucose-dependent insulinotropic receptor, UniProt Q8TDV5)

hu.MAP: huMAP3_11963.1
Evidence: machine learning method evidence used in automatic assertion (ECO:0008004)